EMBL GEMs Streptomyces monomycini NRRL B 24309: Tyrosine, Tryptophan, and Phenylalanine Metabolism
Organism: Streptomyces monomycini NRRL B 24309
22 reactions and 31 genes.
The model file names no subsystems; reactions are grouped by the subsystem or pathway that their identifiers have in BiGG, VMH, KEGG or MetaCyc, so a group may be only a fragment of its pathway.

- D-Erythrose 4-phosphate + H2O + Phosphoenolpyruvate => 2-Dehydro-3-deoxy-D-arabino-heptonate 7-phosphate + Phosphate in the cytosol. 3-deoxy-D-arabino-heptulosonate 7-phosphate synthetase (EC 2.5.1.54), encoded by WP_030024782.1 or WP_033038167.1 or WP_078624115.1.
- 2-Dehydro-3-deoxy-D-arabino-heptonate 7-phosphate => 3-Dehydroquinate + Phosphate in the cytosol. 3-dehydroquinate synthase (EC 4.2.3.4), encoded by WP_030023470.1 or WP_078624164.1.
- 3-Dehydroquinate => 3-Dehydroshikimate + H2O in the cytosol. 3-dehydroquinate dehydratase, irreversible (EC 4.2.1.10), encoded by WP_030023468.1.
- 3-Dehydroshikimate + H+ + NADPH <=> NADP+ + Shikimate in the cytosol. Shikimate dehydrogenase (EC 1.1.1.282), encoded by WP_030023476.1.
- ATP + Shikimate => ADP + H+ + Shikimate 5-phosphate in the cytosol. Shikimate kinase (EC 2.7.1.71), encoded by WP_030023472.1.
- Phosphoenolpyruvate + Shikimate 5-phosphate <=> 5-O-(1-Carboxyvinyl)-3-phosphoshikimate + Phosphate in the cytosol. 3-phosphoshikimate 1-carboxyvinyltransferase (EC 2.5.1.19), encoded by WP_030022116.1 or WP_033038515.1.
- 5-O-(1-Carboxyvinyl)-3-phosphoshikimate => Chorismate + Phosphate in the cytosol. Chorismate synthase (EC 4.2.3.5), encoded by WP_030023475.1.
- Chorismate + L-Glutamine => Anthranilate + L-Glutamate + H+ + Pyruvate in the cytosol. Anthranilate synthase (EC 4.1.3.27), encoded by WP_030017465.1 or WP_030020934.1 or WP_078624625.1.
- Anthranilate + 5-Phospho-alpha-D-ribose 1-diphosphate => Diphosphate + N-(5-Phospho-D-ribosyl)anthranilate in the cytosol. Anthranilate phosphoribosyltransferase (EC 2.4.2.18), encoded by WP_030020854.1 or WP_078624625.1.
- N-(5-Phospho-D-ribosyl)anthranilate => 1-(2-Carboxyphenylamino)-1-deoxy-D-ribulose 5-phosphate in the cytosol. Phosphoribosylanthranilate isomerase (irreversible) (EC 5.3.1.24), encoded by WP_030020920.1.
- 1-(2-Carboxyphenylamino)-1-deoxy-D-ribulose 5-phosphate + H+ => C'-(3-Indolyl)-glycerol 3-phosphate + CO2 + H2O in the cytosol. Indole-3-glycerol-phosphate synthase (EC 4.1.1.48), encoded by WP_030020938.1.
- C'-(3-Indolyl)-glycerol 3-phosphate + L-Serine => Glyceraldehyde 3-phosphate + H2O + L-Tryptophan in the cytosol. Tryptophan synthase (indoleglycerol phosphate) (EC 4.2.1.20), encoded by WP_030020939.1 and WP_030020940.1.
- C'-(3-Indolyl)-glycerol 3-phosphate => Glyceraldehyde 3-phosphate + Indole in the cytosol. Tryptophan synthase (indoleglycerol phosphate) (EC 4.2.1.20), encoded by WP_030020939.1 and WP_030020940.1.
- Indole + L-Serine => H2O + L-Tryptophan in the cytosol. Tryptophan synthase (indole) (EC 4.2.1.20), encoded by WP_030020939.1 and WP_030020940.1.
- 2-Oxoglutarate + L-Phenylalanine <=> L-Glutamate + Phenylpyruvate in the cytosol. Phenylalanine transaminase (EC 2.6.1.9), encoded by WP_030017677.1 or WP_030018525.1 or WP_030019618.1 or WP_030020470.1 or WP_033036936.1 or WP_050502439.1.
- 2-Oxoglutarate + L-Tyrosine <=> 3-(4-Hydroxyphenyl)pyruvate + L-Glutamate in the cytosol. Tyrosine transaminase (EC 2.6.1.1, 2.6.1.5, 2.6.1.57), encoded by WP_030019618.1 or WP_030020470.1 or WP_033036936.1 or WP_050502439.1.
- 3-(4-Hydroxyphenyl)pyruvate + CoA + Ferredoxin (oxidized form 4:2) <=> CO2 + H+ + 4 Hydroxyphenylacetyl CoA C29H42N7O18P3S + Ferredoxin (reduced form 4:2) in the cytosol. Indolepyruvate ferredoxin oxidoreductase (hydroxyphenylpyvurate), no gene assigned.
- CoA + Indolepyruvate + Ferredoxin (oxidized form 4:2) <=> CO2 + H+ + Ferredoxin (reduced form 4:2) + S-2-(indol-3-yl)acetyl-CoA in the cytosol. Indolepyruvate ferredoxin oxidoreductase, no gene assigned.
- Chorismate => Prephenate in the cytosol. Chorismate mutase (EC 5.4.99.5), encoded by WP_030019444.1 or WP_030024782.1 or WP_050502868.1 or WP_078623994.1.
- NAD+ + Prephenate => 3-(4-Hydroxyphenyl)pyruvate + CO2 + NADH in the cytosol. Prephenate dehydrogenase (EC 1.3.1.12), encoded by WP_030019445.1 or WP_033038515.1 or WP_050502868.1.
- H+ + Prephenate => CO2 + H2O + Phenylpyruvate in the cytosol. Prephenate dehydratase (EC 4.2.1.91), encoded by WP_030022867.1.
- H+ + Indolepyruvate <=> CO2 + Indole 3 acetaldehyde in the cytosol. Indole 3 pyruvate decarboxylase (EC 4.1.1.74), encoded by WP_050502966.1.

Genes: WP_030020854.1, WP_078624625.1, WP_030017465.1, WP_030020934.1, WP_030019444.1, WP_030024782.1, WP_050502868.1, WP_078623994.1, WP_030023475.1, WP_033038167.1, WP_078624115.1, WP_030023470.1, WP_078624164.1, WP_030023468.1, WP_030020938.1, WP_050502966.1, WP_030017677.1, WP_030018525.1, WP_030019618.1, WP_030020470.1, WP_033036936.1, WP_050502439.1, WP_030019445.1, WP_033038515.1, WP_030022867.1, WP_030020920.1, WP_030022116.1, WP_030023476.1, WP_030023472.1, WP_030020939.1, WP_030020940.1